MapMan bin: Carbohydrate metabolism > starch metabolism > degradation > hydrolysis and phosphorolysis
Species: Davidia involucrata
Database: MapMan bin assignment (PLAZA 5.0)
Identifier: 3.2.3.3
Parent bin: Carbohydrate metabolism > starch metabolism > degradation
Child terms with annotated genes: Carbohydrate metabolism > starch metabolism > degradation > hydrolysis and phosphorolysis > amylase activities (11); Carbohydrate metabolism > starch metabolism > degradation > hydrolysis and phosphorolysis > starch-debranching activities (2); Carbohydrate metabolism > starch metabolism > degradation > hydrolysis and phosphorolysis > plastidial glucanotransferase (DPE1) (1); Carbohydrate metabolism > starch metabolism > degradation > hydrolysis and phosphorolysis > plastidial alpha-glucan phosphorylase (2)

Carbohydrate metabolism > starch metabolism > degradation > hydrolysis and phosphorolysis > amylase activities (11):
Dinv10331 Dinv18539 Dinv24958 Dinv25161 Dinv27136 Dinv29782 Dinv31909 Dinv34946 Dinv35962 Dinv38327 Dinv44427

Carbohydrate metabolism > starch metabolism > degradation > hydrolysis and phosphorolysis > starch-debranching activities (2):
- Dinv31247
- Dinv44806

Carbohydrate metabolism > starch metabolism > degradation > hydrolysis and phosphorolysis > plastidial glucanotransferase (DPE1) (1):
Dinv19489

Carbohydrate metabolism > starch metabolism > degradation > hydrolysis and phosphorolysis > plastidial alpha-glucan phosphorylase (2):
Dinv16714 Dinv33816
